Organism: Mus musculus (translated from human by orthology)

Regulation collected from pathway and interaction resources:
- Ar (Androgen receptor) regulates transcription of [this gene product] [HTRIdb; PMID 20610535]
- Foxp3 (Forkhead box protein P3) regulates transcription of [this gene product] [HTRIdb; PMID 20554955]
- Binding partners, no direction known: [this gene product] [HINT, HPRD; PMID 29311602, 31087003, 34998453, 16169070]; Ube2l3 [HINT, HPRD, HuRI; PMID 29311602, 29643511, 31087003, 36631489, 15107846]; Ube2l6 [HPRD, HuRI; PMID 15107846]

Target: Rnf216
Identifier: P58283
Protein name: E3 ubiquitin-protein ligase RNF216